Acetoin degradation in Fictibacillus phosphorivorans

Class: Ketone degradation. Proteins placed by automatic annotation (unreviewed entries).

Other members. Genes: ABE65_015740 (A0A160IQ11), AWM68_10680 (A0A165N4R2)
